Coenzyme A biosynthesis in Chitinophaga polysaccharea

Class: Cofactor biosynthesis. Proteins placed by automatic annotation (unreviewed entries).

Sub-pathway: CoA from (R)-pantothenate
Step 1 of 5: pantothenate kinase (EC 2.7.1.33). Genes: coaA (FHW36_106103, A0A561PLB8)
  (R)-pantothenate + ATP = (R)-4'-phosphopantothenate + ADP + H(+) [RHEA:16373]
Step 3 of 5: phosphopantothenoylcysteine decarboxylase (EC 4.1.1.36); phosphopantothenate--cysteine ligase (CTP) (EC 6.3.2.5). Genes: coaBC (FHW36_1011467, A0A561Q5A8)
  N-[(R)-4-phosphopantothenoyl]-L-cysteine + H(+) = (R)-4'-phosphopantetheine + CO2 [RHEA:16793]
  (R)-4'-phosphopantothenate + L-cysteine + CTP = N-[(R)-4-phosphopantothenoyl]-L-cysteine + CMP + diphosphate + H(+) [RHEA:19397]
Step 4 of 5: pantetheine-phosphate adenylyltransferase (EC 2.7.7.3). Genes: coaD (FHW36_11531, A0A561P333)
  (R)-4'-phosphopantetheine + ATP + H(+) = 3'-dephospho-CoA + diphosphate [RHEA:19801]
Step 5 of 5: dephospho-CoA kinase (EC 2.7.1.24). Genes: coaE (FHW36_11510, A0A561P330)
  3'-dephospho-CoA + ATP = ADP + CoA + H(+) [RHEA:18245]
